# Protein homeostasis > ubiquitin-proteasome system > ubiquitin-fold protein conjugation > Cullin-based ubiquitylation complexes > CUL4-DDB1 E3 ubiquitin ligase complexes > COP10-DET1 module > regulator component DET1

Organism: Amborella trichopoda
Source: MapMan bin assignment (PLAZA 5.0)

Genes assigned to this bin (1):
- ATR0620G042

Identifier: 19.2.2.8.3.3.2
Parent bin: Protein homeostasis > ubiquitin-proteasome system > ubiquitin-fold protein conjugation > Cullin-based ubiquitylation complexes > CUL4-DDB1 E3 ubiquitin ligase complexes > COP10-DET1 module
